Organism: Caenorhabditis tropicalis. Proteins placed by automatic annotation (unreviewed entries).

Sub-pathway: acetoacetyl-CoA from succinyl-CoA
Step 1 of 1: 3-oxoacid CoA-transferase (EC 2.8.3.5). Genes: A0A1I7TGH3
  a 3-oxo acid + succinyl-CoA = a 3-oxoacyl-CoA + succinate [RHEA:24564]

Pathway: succinyl-CoA degradation (ketone metabolism) in Caenorhabditis tropicalis.
